Pyrimidine synthesis in Bacteroides fluxus YIT 12057
Subsystem of AGORA2 Bacteroides fluxus YIT 12057, a genome-scale metabolic model of Bacteroides fluxus YIT 12057, version 2.01. It holds 22 reactions and 16 genes.

reaction | equation | compartment | EC | gene rule | PMID
Carbamoyl-Phosphate Synthase (Glutamine-Hydrolysing) | 2 ATP + L-glutamine + H2O + Bicarbonate -> 2 ADP + Carbamoyl phosphate + L-glutamate + 2 H+ + phosphate | cytosol | 6.3.5.5 | 763034.3.1989_1.peg or 763034.3.3337_4.peg or 763034.3.3338_1.peg | -
aspartate carbamoyltransferase | L-aspartate + Carbamoyl phosphate -> N-Carbamoyl-L-aspartate + H+ + phosphate | cytosol | 2.1.3.2 | 763034.3.2410_5.peg | -
Dihydroorotase | (S)-dihydroorotate + H2O <-> N-Carbamoyl-L-aspartate + H+ | cytosol | 3.5.2.3 | 763034.3.704_6.peg | -
CTP Synthase (Glutamine) | ATP + L-glutamine + H2O + UTP -> ADP + CTP + L-glutamate + 2 H+ + phosphate | cytosol | 6.3.4.2 | 763034.3.1049_19.peg | -
Orotidine-5-phosphate pyrophosphate phosphoribosyltransferase | Orotate + 5-Phospho-alpha-D-ribose 1-diphosphate -> Orotidine 5-phosphate + Diphosphate | cytosol | 2.4.2.10 | 763034.3.3066_13.peg | -
Orotidine-5-Phosphate Decarboxylase | H+ + Orotidine 5-phosphate -> CO2 + UMP | cytosol | 4.1.1.23 | 763034.3.3480_14.peg | -
thymidine kinase GTPThymidine | GTP + Thymidine -> dTMP + GDP + H+ | cytosol | 2.7.1.21 | - | -
Uridine Kinase (ATP:Uridine) | ATP + Uridine -> ADP + H+ + UMP | cytosol | 2.7.1.213, 2.7.1.48 | (g.3281.peg.3120 or g.3281.peg.2648) or g.3281.peg.3243 | -
cytidine kinase (dCTP:Cytidine) | Cytidine + dCTP -> CMP + dCDP + H+ | cytosol | 2.7.1.48 | g.3281.peg.3243 | -
cytidine kinase (dUTP:Cytidine) | Cytidine + dUTP -> CMP + dUDP + H+ | cytosol | 2.7.1.48 | g.3281.peg.3243 | -
cytidine kinase (dATP:Cytidine) | Cytidine + dATP -> CMP + dADP + H+ | cytosol | 2.7.1.48 | g.3281.peg.3243 | -
cytidine kinase (dGTP:Cytidine) | Cytidine + dGTP -> CMP + dGDP + H+ | cytosol | 2.7.1.48 | g.3281.peg.3243 | -
cytidine kinase (dTTP:Cytidine) | Cytidine + dTTP -> CMP + dTDP + H+ | cytosol | 2.7.1.48 | g.3281.peg.3243 | -
uridine kinase (GTP:Uridine) | GTP + Uridine -> GDP + H+ + UMP | cytosol | 2.7.1.48 | (g.3281.peg.2648 or g.3281.peg.3120) or g.3281.peg.3243 | -
uridine kinase (ITP:Uridine) | ITP(3-) + Uridine -> H+ + IDP(3-) + UMP | cytosol | 2.7.1.48 | (g.3281.peg.3120 or g.3281.peg.2648) or g.3281.peg.3243 | -
uridine kinase (UTP:Uridine) | Uridine + UTP -> H+ + UDP + UMP | cytosol | 2.7.1.48 | g.3281.peg.3243 | -
uridine kinase (dCTP:Uridine) | dCTP + Uridine -> dCDP + H+ + UMP | cytosol | 2.7.1.48 | g.3281.peg.3243 | -
uridine kinase (dUTP:Uridine) | dUTP + Uridine -> dUDP + H+ + UMP | cytosol | 2.7.1.48 | g.3281.peg.3243 | -
uridine kinase (dATP:Uridine) | dATP + Uridine -> dADP + H+ + UMP | cytosol | 2.7.1.48 | g.3281.peg.3243 | -
uridine kinase (dGTP:Uridine) | dGTP + Uridine -> dGDP + H+ + UMP | cytosol | 2.7.1.48 | g.3281.peg.3243 | -
uridine kinase (dTTP:Uridine) | dTTP + Uridine -> dTDP + H+ + UMP | cytosol | 2.7.1.48 | g.3281.peg.3243 | -
yUMP synthetase | alpha-D-Ribose 5-phosphate + uracil <-> H2O + Pseudouridine 5-phosphate | cytosol | 4.2.1.70 | (g.3281.peg.1057 and g.3281.peg.2507) or (g.3281.peg.2436 and unknown genes and g.3281.peg.758 and g.3281.peg.2357 and unknown gene) | -